Pathway: Ubiquinone and other terpenoid-quinone biosynthesis - Alicyclobacillus cycloheptanicus
KEGG pathway acyc00130
Organism: Alicyclobacillus cycloheptanicus (Prokaryotes > Bacteria > Bacilli > Alicyclobacillus)
Genes are placed on KEGG's reference pathway by orthology. The organism may not use every step.
Class: Metabolism > Metabolism of cofactors and vitamins

[Menaquinone biosynthesis, chorismate (+ polyprenyl-PP) => menaquinol (module M00116, complete in this genome)]
1) Chorismate <=> Isochorismate (R01717, EC 5.4.4.2). Catalysed by menaquinone-specific isochorismate synthase: JI721_14595.
2) Isochorismate => 2-Succinyl-5-enolpyruvyl-6-hydroxy-3-cyclohexene-1-carboxylate. Isochorismate + 2-Oxoglutarate <=> 2-Succinyl-5-enolpyruvyl-6-hydroxy-3-cyclohexene-1-carboxylate + CO2 (R08165, EC 2.2.1.9). Catalysed by 2-succinyl-5-enolpyruvyl-6-hydroxy-3-cyclohexene-1-carboxylate synthase: menD (JI721_14600).
3) 2-Succinyl-5-enolpyruvyl-6-hydroxy-3-cyclohexene-1-carboxylate => (1R,6R)-6-Hydroxy-2-succinylcyclohexa-2,4-diene-1-carboxylate. 2-Succinyl-5-enolpyruvyl-6-hydroxy-3-cyclohexene-1-carboxylate <=> (1R,6R)-6-Hydroxy-2-succinylcyclohexa-2,4-diene-1-carboxylate + Pyruvate (R08166, EC 4.2.99.20). Catalysed by 2-succinyl-6-hydroxy-2,4-cyclohexadiene-1-carboxylate synthase: menH (JI721_14605).
4) (1R,6R)-6-Hydroxy-2-succinylcyclohexa-2,4-diene-1-carboxylate => 2-Succinylbenzoate. 2-Succinylbenzoate + H2O <=> (1R,6R)-6-Hydroxy-2-succinylcyclohexa-2,4-diene-1-carboxylate (R04031, EC 4.2.1.113). Catalysed by o-succinylbenzoate synthase: menC (JI721_08470).
5) 2-Succinylbenzoate => 2-Succinylbenzoyl-CoA. ATP + 2-Succinylbenzoate + CoA <=> AMP + Diphosphate + 2-Succinylbenzoyl-CoA (R04030, EC 6.2.1.26). Catalysed by o-succinylbenzoate---CoA ligase: JI721_14590.
6) 2-Succinylbenzoyl-CoA <=> 1,4-Dihydroxy-2-naphthoyl-CoA. 2-Succinylbenzoyl-CoA <=> 1,4-Dihydroxy-2-naphthoyl-CoA + H2O (R07263, EC 4.1.3.36). Catalysed by naphthoate synthase: menB (JI721_02370), menB (JI721_14585).
7) 1,4-Dihydroxy-2-naphthoyl-CoA => 1,4-Dihydroxy-2-naphthoate. 1,4-Dihydroxy-2-naphthoyl-CoA + H2O <=> 1,4-Dihydroxy-2-naphthoate + CoA (R07262, EC 3.1.2.28). Catalysed by 1,4-dihydroxy-2-naphthoyl-CoA hydrolase: JI721_06790.
8) 1,4-Dihydroxy-2-naphthoate + all-trans-Polyprenyl diphosphate => Demethylmenaquinol. all-trans-Polyprenyl diphosphate + 1,4-Dihydroxy-2-naphthoate <=> Demethylmenaquinol + Diphosphate + CO2 (R10757, EC 2.5.1.74). Catalysed by 1,4-dihydroxy-2-naphthoate polyprenyltransferase: JI721_14580.
9) Demethylmenaquinol => Menaquinol. Demethylmenaquinol + S-Adenosyl-L-methionine <=> Menaquinol + S-Adenosyl-L-homocysteine (R09736, EC 2.1.1.163). Catalysed by demethylmenaquinone methyltransferase / 2-methoxy-6-polyprenyl-1,4-benzoquinol methylase: JI721_16255.

[Further reactions]
* 2-Methoxy-6-all-trans-polyprenyl-1,4-benzoquinol => 5-Methoxy-2-methyl-3-(all-trans-polyprenyl)benzene-1,4-diol. S-Adenosyl-L-methionine + 2-Methoxy-6-all-trans-polyprenyl-1,4-benzoquinol <=> S-Adenosyl-L-homocysteine + 5-Methoxy-2-methyl-3-(all-trans-polyprenyl)benzene-1,4-diol (R09737, EC 2.1.1.201). Catalysed by demethylmenaquinone methyltransferase / 2-methoxy-6-polyprenyl-1,4-benzoquinol methylase: JI721_16255.
* 4-Hydroxy-3-polyprenylbenzoate => 2-Polyprenylphenol. 2-Polyprenylphenol + CO2 <=> 4-Hydroxy-3-polyprenylbenzoate (R04985, EC 4.1.1.98). Catalysed by flavin prenyltransferase: JI721_10560.
* Phylloquinone => Phylloquinol. Phylloquinone + NADH + H+ <=> Phylloquinol + NAD+ (R03816, EC 1.6.5.2). Catalysed by NAD(P)H dehydrogenase (quinone): wrbA (JI721_11640); NAD(P)H dehydrogenase (quinone): JI721_09880.
* Menaquinone => Menaquinol. Menaquinone + H+ + NADH <=> Menaquinol + NAD+ (R02964, EC 1.6.5.2). Catalysed by NAD(P)H dehydrogenase (quinone): wrbA; NAD(P)H dehydrogenase (quinone): JI721_09880.
* 2-Polyprenyl-6-methoxy-1,4-benzoquinone + S-Adenosyl-L-methionine <=> 2-Polyprenyl-3-methyl-6-methoxy-1,4-benzoquinone + S-Adenosyl-L-homocysteine (R08774). Catalysed by demethylmenaquinone methyltransferase / 2-methoxy-6-polyprenyl-1,4-benzoquinol methylase: JI721_16255.

[Modules complete in this genome]
* Menaquinone biosynthesis, chorismate (+ polyprenyl-PP) => menaquinol (M00116)
